Organism: Mus musculus

Inferred computationally, by protein orthology, from the curated human pathway; names of forms and residue numbers follow that pathway's proteins.

Steps in order, forming a cycle whose starting point here is arbitrary:

Reaction 1: LIAS synthesizes lipoyl-GCSH
Equation: 4 H+ + octanoyl-K107-GCSH + LIAS:2(4Fe-4S) + 2 SAM + 2 FDX1 (ox.) → 2 FDX1 (red.) + 2 L-Met + LIAS:4Fe-4S + 4 Fe3+ + Lipo-K107-GCSH + 2 H2S + 2 5dAde
Compartment: mitochondrial matrix
Enzyme or catalyst: LIAS:2(4Fe-4S), lipoate synthase activity (EC 2.8.1.8)
Where:
  octanoyl-K107-GCSH: with N6-octanoyl-L-lysine at 107
  LIAS:2(4Fe-4S) = complex of NFU1, 2 4Fe-4S cluster, LIAS
  4Fe-4S cluster = tetra-mu3-sulfido-tetrairon
  SAM = S-adenosyl-L-methionine zwitterion
  FDX1 (ox.) = complex of FDX1, (2Fe-2S)2+
  (2Fe-2S)2+ = di-mu-sulfido-diiron(2+)
  FDX1 (red.) = complex of FDX1, (2Fe-2S)(1+)
  (2Fe-2S)(1+) = di-mu-sulfido-diiron(1+)
  L-Met = L-methionine zwitterion
  LIAS:4Fe-4S = complex of NFU1, 4Fe-4S cluster, LIAS
  Lipo-K107-GCSH: with N6-lipoyl-L-lysine at 107
  H2S = hydrosulfide
  5dAde = 5'-deoxyadenosine
Evidence (PubMed): 22152680, 11389890, 36281303, 37453661, 32508887, 37481209
Follows, from another pathway: SLC25A26 exchanges cytosolic AdoMet for mitochondrial AdoHcy
Leads to: step 2, step 3

Reaction 2: LIPT1 transfers lipoyl group from lipoyl-GCSH to DLAT
Equation: DLAT + 2 Lipo-K107-GCSH → Lipo-K259-DLAT (Dlat) + 2 GCSH
Compartment: mitochondrial matrix
Enzyme or catalyst: LIPT1, obsolete N-acyltransferase activity (EC 2.3.1)
Where:
  Lipo-K259-DLAT (Dlat): with N6-lipoyl-L-lysine at 259
Evidence (PubMed): 24256811, 24341803, 29987032, 10103005, 31042466
Leads to: step 4

Reaction 3: LIPT1 transfers lipoyl group from lipoyl-GCSH to DBT/DLST
Equation: DBT/DLST + Lipo-K107-GCSH → GCSH + Lipoylated DBT/DLST
Compartment: mitochondrial matrix
Enzyme or catalyst: LIPT1, obsolete N-acyltransferase activity (EC 2.3.1)
Where:
  DBT/DLST = any of DBT, DLST
  Lipoylated DBT/DLST = any of Lipo-K110-DLST, Lipo-K105-DBT (Dbt)
  Lipo-K110-DLST: with N6-lipoyl-L-lysine at 110
  Lipo-K105-DBT (Dbt): with N6-lipoyl-L-lysine at 105
Evidence (PubMed): 24256811, 24341803, 29987032, 10103005, 31042466
Leads to: step 4

Reaction 4: LIPT2 transfers octanoyl group to GCSH
Equation: GCSH [mitochondrial matrix] + phospho-Ndufab1 [mitochondrial inner membrane] → H+ [mitochondrial matrix] + octanoyl-K107-GCSH [mitochondrial matrix] + phospho-Ndufab1 [mitochondrial inner membrane]
Enzyme or catalyst: LIPT2 [mitochondrial matrix], lipoyl(octanoyl) transferase activity (EC 2.3.1.181)
Where:
  phospho-Ndufab1: with O-phosphopantetheine-L-serine at 112
Evidence (PubMed): 21846720, 29987032, 19221180, 19570983, 28757203
Leads to: step 1

Members (10): Dbt, Dlat, Dlst, Fdx1, Gcsh, Lias, Lipt1, Lipt2, Ndufab1, Nfu1

Pathway: Protein lipoylation
Reactome R-MMU-9857492; GO: protein lipoylation (GO:0009249)

Parent pathway: Post-translational protein modification

Evidence (PubMed): 36190515, 19570983, 32508887, 29339506